Pathway: Butanoate metabolism - Guptibacillus hwajinpoensis
KEGG pathway phj00650
Organism: Guptibacillus hwajinpoensis (Prokaryotes > Bacteria > Bacilli > Guptibacillus)
The steps and any description are KEGG's general ones. This genome's genes are matched to them by orthology.
Class: Metabolism > Carbohydrate metabolism

## GABA (gamma-Aminobutyrate) shunt (module M00027, partly present)
(1) L-Glutamate => 4-Aminobutanoate. Reaction R00261. No gene is listed for this step.
(2) 4-Aminobutanoate <=> Succinate semialdehyde. 4-Aminobutanoate + 2-Oxoglutarate <=> Succinate semialdehyde + L-Glutamate (R01648, EC 2.6.1.19). Catalysed by 4-aminobutyrate aminotransferase: LC071_14080; 4-aminobutyrate aminotransferase / (S)-3-amino-2-methylpropionate transaminase / 5-aminovalerate transaminase: gabT (LC071_18090).
(3) Succinate semialdehyde => Succinate. Succinate semialdehyde + NAD+ + H2O <=> Succinate + NADH + H+ (R00713, EC 1.2.1.16). Catalysed by succinate-semialdehyde dehydrogenase / glutarate-semialdehyde dehydrogenase: LC071_18095, LC071_20390. Alternatively: Succinate semialdehyde + NADP+ + H2O <=> Succinate + NADPH + H+ (R00714, EC 1.2.1.16, 1.2.1.79). Catalysed by succinate-semialdehyde dehydrogenase / glutarate-semialdehyde dehydrogenase: LC071_18095, LC071_20390.

## Ketone body biosynthesis, acetyl-CoA => acetoacetate/3-hydroxybutyrate/acetone (module M00088, partly present)
(1) Acetyl-CoA <=> Acetoacetyl-CoA. 2 Acetyl-CoA <=> CoA + Acetoacetyl-CoA (R00238, EC 2.3.1.9). Catalysed by acetyl-CoA C-acetyltransferase: LC071_01175, LC071_01710, LC071_03040, LC071_06755, LC071_10590.
(2) Acetoacetyl-CoA + Acetyl-CoA => (S)-3-Hydroxy-3-methylglutaryl-CoA. Reaction R01978. No gene is listed for this step.
(3) (S)-3-Hydroxy-3-methylglutaryl-CoA => Acetoacetate + Acetyl-CoA. (S)-3-Hydroxy-3-methylglutaryl-CoA <=> Acetyl-CoA + Acetoacetate (R01360, EC 4.1.3.4). Catalysed by hydroxymethylglutaryl-CoA lyase: LC071_03045.
(4) Acetoacetate <=> (R)-3-Hydroxybutanoate. (R)-3-Hydroxybutanoate + NAD+ <=> Acetoacetate + NADH + H+ (R01361, EC 1.1.1.30). Catalysed by 3-hydroxybutyrate dehydrogenase: LC071_03145, LC071_15665, LC071_17540.
(5) From the product of step 3: Acetoacetate => Acetone. Reaction R01366. No gene is listed for this step.

## Further reactions
* Succinate <=> Fumarate. Quinone + Succinate <=> Hydroquinone + Fumarate (R02164, EC 1.3.5.1). Catalysed by succinate dehydrogenase flavoprotein subunit: sdhA (LC071_05260); succinate dehydrogenase iron-sulfur subunit: sdhB (LC071_05255); succinate dehydrogenase cytochrome b subunit: LC071_05265.
* Pyruvate => (S)-2-Acetolactate. (S)-2-Acetolactate + CO2 <=> 2 Pyruvate (R00226, EC 2.2.1.6). Catalysed by acetolactate synthase I/II/III large subunit: ilvB (LC071_07265); acetolactate synthase I/III small subunit: ilvN (LC071_07260).
* Butanoyl-CoA <=> Butanoylphosphate. Butanoyl-CoA + Orthophosphate <=> CoA + Butanoylphosphate (R01174, EC 2.3.1.19). Catalysed by phosphate butyryltransferase: yqiS (LC071_03530).
* Butanoyl-CoA => Crotonoyl-CoA. Butanoyl-CoA + FAD <=> FADH2 + Crotonoyl-CoA (R01175, EC 1.3.8.1). Catalysed by butyryl-CoA dehydrogenase: LC071_10575.
* Butanoic acid <=> Butanoylphosphate. ATP + Butanoic acid <=> ADP + Butanoylphosphate (R01688, EC 2.7.2.7). Catalysed by butyrate kinase: buk (LC071_03520).
* (S)-3-Hydroxybutanoyl-CoA <=> Acetoacetyl-CoA. (S)-3-Hydroxybutanoyl-CoA + NADP+ <=> Acetoacetyl-CoA + NADPH + H+ (R01976, EC 1.1.1.157). Catalysed by 3-hydroxybutyryl-CoA dehydrogenase: LC071_01165, LC071_01690, LC071_06745, LC071_10585.

## Other genes on the map
* LC071_00195: CoA transferase subunit
* LC071_00200: 3-oxoacid CoA-transferase subunit
* LC071_03035: CoA transferase subunit
* LC071_15650: CoA transferase subunit
* LC071_03030: CoA transferase subunit
* LC071_15655: CoA transferase subunit
